NAD(+) biosynthesis in Acetobacter nitrogenifigens DSM 23921 = NBRC 105050

Class: Cofactor biosynthesis. Proteins placed by automatic annotation (unreviewed entries).

Sub-pathway: iminoaspartate from L-aspartate (oxidase route)
Step 1 of 1: L-aspartate oxidase (EC 1.4.3.16). Genes: ANI02nite_04110 (A0A511X6E4), ANI02nite_24160 (A0A511XC73)
  L-aspartate + O2 = iminosuccinate + H2O2 [RHEA:25876]

Sub-pathway: quinolinate from iminoaspartate
Step 1 of 1: quinolinate synthase (EC 2.5.1.72). Genes: nadA (ANI02nite_04270, A0A511X6H0)
  iminosuccinate + dihydroxyacetone phosphate = quinolinate + phosphate + 2 H2O + H(+) [RHEA:25888]

Sub-pathway: nicotinate D-ribonucleotide from quinolinate
Step 1 of 1: nicotinate-nucleotide diphosphorylase (carboxylating) (EC 2.4.2.19). Genes: nadC (ANI02nite_04280, A0A511X6H3)
  nicotinate beta-D-ribonucleotide + CO2 + diphosphate = quinolinate + 5-phospho-alpha-D-ribose 1-diphosphate + 2 H(+) [RHEA:12733]

Sub-pathway: deamido-NAD(+) from nicotinate D-ribonucleotide
Step 1 of 1: nicotinate-nucleotide adenylyltransferase (EC 2.7.7.18). Genes: nadD (ANI02nite_11470, A0A511X8I6)
  nicotinate beta-D-ribonucleotide + ATP + H(+) = deamido-NAD(+) + diphosphate [RHEA:22860]

Sub-pathway: NAD(+) from deamido-NAD(+) (L-Gln route)
Step 1 of 1: NAD(+) synthase (glutamine-hydrolyzing) (EC 6.3.5.1). Genes: nadE (ANI02nite_19700, A0A511XAW9)
  deamido-NAD(+) + L-glutamine + ATP + H2O = L-glutamate + AMP + diphosphate + NAD(+) + H(+) [RHEA:24384]
